L-arginine degradation X (arginine monooxygenase pathway)

Organism: Zea mays CML228
Source: MaizeGDB_E2P2_CML228 E2P2 pathway table (computationally predicted pathway/genome database)

Identifier: ARGDEG-V-PWY
Pathway class: L-arginine Degradation
Evidence in the reference record: computational

Summary (from the reference record of this pathway):
Summary from MetaCyc:

Several Actinobacteria, including Streptomyces griseus, Streptomyces violaceochromogenes, Brevibacterium helvolum and Arthrobacter globiformis can utilize L-arginine as the sole source for carbon and nitrogen utilizing a pathway that involves the intermediate 4-guanidinobutanamide [PMID 7766193]. The same pathway was also observed in the eukaryotic parasite Leishmania donovani [PMID 3600696].

In this pathway L-arginine is degraded via 4-guanidinobutanamide, 4-guanidinobutanoate, and 4-aminobutanoate, which is eventually degraded via succinate semialdehyde into succinate, and fed into the TCA cycle I (prokaryotic) (see the pathway superpathway of 4-aminobutanoate degradation) [PMID 13373855, 5936244]. ammonia and urea are produced during this process, providing the direct nitrogen source for the organism (urea can be used after it is split by the enzyme urease into ammonia and CO2).

The enzymes involved, MONOMER-11564, MONOMER-11565, and MONOMER-11566, were shown to be induced by L-arginine added to the culture medium.

A commercial process has been developed to produce MONOMER-11564 from Streptomyces griseus in 20 and 200 liter tank fermentors.

There is also evidence that this pathway can occur in citrus trees (Citrus unshiu), and the intermediate compounds have been found in several other plant species.

Reaction steps:
1. dioxygen + L-arginine => H2O + CO2 + 4-guanidinobutanamide (EC 1.13.12.1; ARGININE-2-MONOOXYGENASE-RXN)
   no enzyme is linked to this step in the database
2. 4-guanidinobutanamide + H2O => ammonium + 4-guanidinobutanoate (EC 3.5.1.4; GUANIDINOBUTANAMIDE-NH3-RXN)
   enzyme: amidase, encoded by Zm00022ab054980, Zm00022ab110870, Zm00022ab219080, Zm00022ab259340
3. 4-guanidinobutanoate + H2O => 4-aminobutanoate + urea (EC 3.5.3.7; GUANIDINOBUTYRASE-RXN)
   no enzyme is linked to this step in the database

Genes (4): Zm00022ab054980, Zm00022ab110870, Zm00022ab219080, Zm00022ab259340
